Cell cycle organisation > organellar DNA replication
Magnolia biondii, MapMan bin assignment (PLAZA 5.0)

Identifier: 13.5
Parent bin: Cell cycle organisation
Child terms with annotated genes: Cell cycle organisation > organellar DNA replication > DNA polymerase (POP) (1); Cell cycle organisation > organellar DNA replication > DNA primase and helicase (TWINKLE) (1); Cell cycle organisation > organellar DNA replication > type-Ia DNA topoisomerase (1); Cell cycle organisation > organellar DNA replication > single-stranded DNA (ssDNA) maintenance (4); Cell cycle organisation > organellar DNA replication > RNA primer removal (3); Cell cycle organisation > organellar DNA replication > DNA recombination (6); Cell cycle organisation > organellar DNA replication > genome stability maintenance (5)

Cell cycle organisation > organellar DNA replication > DNA polymerase (POP) (1):
MBI02_g28334_MAGBIO

Cell cycle organisation > organellar DNA replication > DNA primase and helicase (TWINKLE) (1):
- MBI02_g32311_MAGBIO

Cell cycle organisation > organellar DNA replication > type-Ia DNA topoisomerase (1):
- MBI16_g42310_MAGBIO

Cell cycle organisation > organellar DNA replication > single-stranded DNA (ssDNA) maintenance (4):
MBI16_g23745_MAGBIO, MBI14_g19448_MAGBIO, MBI16_g24707_MAGBIO, MBI14_g19446_MAGBIO

Cell cycle organisation > organellar DNA replication > RNA primer removal (3):
- MBI17_g15293_MAGBIO
- MBI17_g01761_MAGBIO
- MBI08_g25563_MAGBIO

Cell cycle organisation > organellar DNA replication > DNA recombination (6):
MBI06_g46093_MAGBIO, MBI06_g47881_MAGBIO, MBI03_g40814_MAGBIO, MBI03_g40815_MAGBIO, MBI06_g32148_MAGBIO, MBI19_g19212_MAGBIO

Cell cycle organisation > organellar DNA replication > genome stability maintenance (5):
MBI15_g19869_MAGBIO MBI02_g35318_MAGBIO MBI10_g08556_MAGBIO MBI18_g28210_MAGBIO MBI07_g07552_MAGBIO
